One subsystem of PlantCoreMetabolism v2.0.0 (sshameer/Vallarino_et_al_2021), a genome-scale metabolic model of Solanum lycopersicum: 4 reactions and 3 genes.

1. SAICARSYN-RXN:Phosphoribosylaminoimidazole-succinocarboxamide synthetase, EC 6.3.2.6
   0.88 PHOSPHORIBOSYL-CARBOXY-AMINOIMIDAZOLE + 0.9 ATP + 0.12 aPHOSPHORIBOSYL-CARBOXY-AMINOIMIDAZOLE + 0.1 aATP + L-ASPARTATE → 0.2 aADP + 0.8 ADP + 1.02 H+ + Pi + P-RIBOSYL-4-SUCCCARB-AMINOIMIDAZOLE  (plastid)
   Genes: LOC101258302

2. AICARSYN-RXN:Adenylosuccinate lyase, EC 4.3.2.2
   P-RIBOSYL-4-SUCCCARB-AMINOIMIDAZOLE → AICAR + Fumarate  (plastid)
   Genes: LOC101263129

3. AICARTRANSFORM-RXN:Phosphoribosylaminoimidazolecarboxamide formyltransferase, EC 2.1.2.3
   10-FORMYL-THF + AICAR → PHOSPHORIBOSYL-FORMAMIDO-CARBOXAMIDE + Tetrahydrofolate  (plastid)
   Genes: IMPCHase

4. IMPCYCLOHYDROLASE-RXN:NIL, EC 3.5.4.10
   PHOSPHORIBOSYL-FORMAMIDO-CARBOXAMIDE → H2O + IMP  (plastid)
   Genes: IMPCHase

Subsystem: inosine-5'-phosphatebiosynthesisI